A KEGG organism pathway
Organism: Thalassobaculum sp. OXR-137 (Prokaryotes > Bacteria > Alphaproteobacteria > Thalassobaculum)
The steps and any description are KEGG's general ones. This genome's genes are matched to them by orthology.

Reactions:
L-Selenocysteine => L-Alanine + Hydrogen selenide. L-Selenocysteine + Reduced acceptor <=> Hydrogen selenide + L-Alanine + Acceptor (R03599, EC 4.4.1.16). Catalysed by cysteine desulfurase / selenocysteine lyase: T8K17_15355.
Selenate => Adenylyl selenate. ATP + Selenate <=> Diphosphate + Adenylyl selenate (R04929, EC 2.7.7.4). Catalysed by bifunctional enzyme CysN/CysC: cysC (T8K17_16700); sulfate adenylyltransferase subunit 2: cysD (T8K17_16705).
Se-Methyl-L-selenocysteine => Methaneselenol. Se-Methyl-L-selenocysteine + H2O <=> Pyruvate + Ammonia + Methaneselenol (R09366, EC 4.4.1.1). Catalysed by cystathionine gamma-lyase: T8K17_09625.
L-Selenocysteine => L-Selenocystathionine. O-Phosphorylhomoserine + L-Selenocysteine <=> L-Selenocystathionine + Orthophosphate (R04944, EC 2.5.1.48). Catalysed by cystathionine gamma-synthase: T8K17_21495.
L-Selenocystathionine => Selenohomocysteine. L-Selenocystathionine + H2O <=> Selenohomocysteine + Ammonia + Pyruvate (R04941, EC 4.4.1.13). Catalysed by cysteine-S-conjugate beta-lyase: metC (T8K17_07365), metC (T8K17_17725); cysteine-S-conjugate beta-lyase: T8K17_09800.
Selenohomocysteine => L-Selenomethionine. Selenohomocysteine + 5-Methyltetrahydropteroyltri-L-glutamate <=> L-Selenomethionine + Tetrahydropteroyltri-L-glutamate (R09365, EC 2.1.1.13, 2.1.1.14). Catalysed by 5-methyltetrahydrofolate--homocysteine methyltransferase: bmt (T8K17_09455), T8K17_10775, metH (T8K17_10815); 5-methyltetrahydropteroyltriglutamate--homocysteine methyltransferase: T8K17_00755.
L-Selenomethionine => Methaneselenol. L-Selenomethionine + H2O <=> Methaneselenol + Ammonia + 2-Oxobutanoate (R04770, EC 4.4.1.1). Catalysed by cystathionine gamma-lyase: T8K17_09625.
L-Selenomethionine => Selenomethionyl-tRNA(Met). ATP + L-Selenomethionine + tRNA(Met) <=> AMP + Diphosphate + Selenomethionyl-tRNA(Met) (R04773, EC 6.1.1.10). Catalysed by methionyl-tRNA synthetase: metG (T8K17_18130).
L-Selenocysteine => L-Selenocystathionine. O-Succinyl-L-homoserine + L-Selenocysteine <=> L-Selenocystathionine + Succinate (R04946, EC 2.5.1.48). Catalysed by cystathionine gamma-synthase: T8K17_21495.
Selenite => Hydrogen selenide. Hydrogen selenide + 3 NADP+ + 3 H2O <=> Selenite + 3 NADPH + 5 H+ (R03596, EC 1.8.1.9). Catalysed by thioredoxin reductase (NADPH): trxB (T8K17_10365), T8K17_24120.
Methylselenic acid => Methaneselenol. 2 NADPH + 2 H+ + Methylselenic acid <=> 2 NADP+ + 2 H2O + Methaneselenol (R09372, EC 1.8.1.9). Catalysed by thioredoxin reductase (NADPH): trxB, T8K17_24120.

This pathway is Selenocompound metabolism - Thalassobaculum sp. OXR-137.
KEGG pathway thar00450
Class: Metabolism > Metabolism of other amino acids
